One subsystem of Minicystis-rosea (paromita98/RECONSTRUCTION-OF-GENOME-SCALE-METABOLIC-MODEL), a genome-scale metabolic model of Minicystis rosea: 4 reactions and 3 genes.

reaction | equation | compartment | EC | gene rule | PMID
L-Tryptophan:2-oxoglutarate aminotransferase | 2-Oxoglutarate + L-Tryptophan <=> L-Glutamate + Indolepyruvate | cytosol | 2.6.1.1, 2.6.1.57, 2.6.1.27 | NZ_CP016211_1_1309306_1310451 | -
5-Hydroxy-L-tryptophan:2-oxoglutarate aminotransferase | 2-Oxoglutarate + 5-Hydroxy-L-tryptophan <=> L-Glutamate + 5-Hydroxyindolepyruvate | cytosol | 2.6.1.1, 2.6.1.57, 2.6.1.27 | NZ_CP016211_1_1309306_1310451 | -
3-(indol-3-yl)pyruvate carboxy-lyase [(2-indol-3-yl)acetaldehyde-forming] | H+ + Indolepyruvate => CO2 + Indoleacetaldehyde | cytosol | 4.1.1.43 | NZ_CP016211_1_259470_260462 or NZ_CP016211_1_9923529_9924509 | -
indole-3-acetaldehyde:oxygen oxidoreductase | H2O + O2 + Indoleacetaldehyde => H+ + H2O2 + Indoleacetate | cytosol | 1.2.3.7 | - | -

Subsystem: indole-3-acetate biosynthesis VI (bacteria)